EMBL GEMs Bacillus mannanilyticus JCM 10596: Citric Acid Cycle
Organism: Bacillus mannanilyticus JCM 10596
9 reactions and 11 genes.
The model file names no subsystems; reactions are grouped by the subsystem or pathway that their identifiers have in BiGG, VMH, KEGG or MetaCyc, so a group may be only a fragment of its pathway.

1. Fumarase, EC 4.2.1.2
   Fumarate + H2O <=> L-Malate  (cytosol)
   Genes: WP_025027592.1 or WP_025028807.1

2. Malate dehydrogenase, EC 1.1.1.37
   L-Malate + NAD+ <=> H+ + NADH + Oxaloacetate  (cytosol)
   Genes: WP_025028954.1

3. Citrate synthase, EC 2.3.3.3
   Acetyl-CoA + H2O + Oxaloacetate => Citrate + CoA + H+  (cytosol)
   Genes: WP_025028371.1

4. Aconitase, EC 4.2.1.3
   Citrate <=> Isocitrate  (cytosol)
   Genes: WP_025027334.1

5. Aconitase (half-reaction B, Isocitrate hydro-lyase), EC 4.2.1.3
   Cis-Aconitate + H2O <=> Isocitrate  (cytosol)
   Genes: WP_025027334.1

6. Aconitase (half-reaction A, Citrate hydro-lyase), EC 4.2.1.3
   Citrate <=> Cis-Aconitate + H2O  (cytosol)
   Genes: WP_025027334.1

7. Malate dehydrogenase (ubiquinone 8 as acceptor)
   L-Malate + Ubiquinone-8 => Oxaloacetate + Ubiquinol-8  (cytosol)
   Genes: WP_025027879.1

8. Succinate dehydrogenase, EC 1.3.5.1
   FADH2 + Fumarate => FAD + Succinate  (cytosol)
   Genes: WP_025028005.1 and WP_025028006.1 and WP_025028007.1

9. Succinyl-CoA synthetase (ADP-forming), EC 6.2.1.5
   ATP + CoA + Succinate <=> ADP + Phosphate + Succinyl-CoA  (cytosol)
   Genes: WP_025027670.1 and WP_025027671.1